Organism: Eragrostis curvula
Source: MapMan bin assignment (PLAZA 5.0)

Iron chelator transporter (34):
EJB05_37497, EJB05_34661, EJB05_39201, EJB05_54756, EJB05_38529, EJB05_25484, EJB05_20551, EJB05_06411, EJB05_38639, EJB05_53489, EJB05_37526, EJB05_39220, EJB05_38646, EJB05_20550, EJB05_32804, EJB05_22087, EJB05_18643, EJB05_20653, EJB05_53488, EJB05_40128, EJB05_38530, EJB05_38528, EJB05_34672, EJB05_38527, EJB05_39341,
EJB05_52146, EJB05_34660, EJB05_37528, EJB05_20678, EJB05_38647, EJB05_20553, EJB05_38648, EJB05_37508, EJB05_37544

Oligopeptide transporter (12):
EJB05_54634, EJB05_04455, EJB05_48580, EJB05_49864, EJB05_39467, EJB05_18144, EJB05_56620, EJB05_19613, EJB05_22703, EJB05_33011, EJB05_33046, EJB05_46597

MapMan bin: Solute transport > carrier-mediated transport > OPT family
Identifier: 24.2.10
Parent bin: Solute transport > carrier-mediated transport
Child terms with annotated genes: Solute transport > carrier-mediated transport > OPT family > iron chelator transporter (YSL) (34); Solute transport > carrier-mediated transport > OPT family > oligopeptide transporter (OPT) (12)
